Pathway: Benzoate degradation - Sphingomonas hankookensis
KEGG pathway shan00362
Organism: Sphingomonas hankookensis (Prokaryotes > Bacteria > Alphaproteobacteria > Sphingomonas)
Projected from a reference pathway through KEGG orthologs, so not all of it need apply to this organism.
Class: Metabolism > Xenobiotics biodegradation and metabolism

[Catechol ortho-cleavage, catechol => 3-oxoadipate (module M00568, complete in this genome)]
1. Catechol => cis,cis-Muconate. Catechol + Oxygen <=> cis,cis-Muconate (R00817, EC 1.13.11.1). Catalysed by catechol 1,2-dioxygenase: PPZ50_08240.
2. cis,cis-Muconate <=> (S)-5-Oxo-2,5-dihydrofuran-2-acetate (R06989, EC 5.5.1.1). Catalysed by muconate cycloisomerase: PPZ50_08230.
3. (S)-5-Oxo-2,5-dihydrofuran-2-acetate <=> 2-Oxo-2,3-dihydrofuran-5-acetate (R06990, EC 5.3.3.4). Catalysed by muconolactone D-isomerase: catC (PPZ50_08235).
4. 2-Oxo-2,3-dihydrofuran-5-acetate => 3-Oxoadipate. 2-Oxo-2,3-dihydrofuran-5-acetate + H2O <=> 3-Oxoadipate (R02991, EC 3.1.1.24). Catalysed by 3-oxoadipate enol-lactonase: pcaD (PPZ50_08260).

[Further reactions]
  Benzene => Phenol. Benzene + Oxygen + NADH + H+ <=> Phenol + NAD+ + H2O (R10042, EC 1.14.13.244). Catalysed by phenol/toluene 2-monooxygenase (NADH) P3/A3: PPZ50_08285; phenol/toluene 2-monooxygenase (NADH) P1/A1: PPZ50_08275; phenol/toluene 2-monooxygenase (NADH) P2/A2: PPZ50_08280; phenol/toluene 2-monooxygenase (NADH) P4/A4: PPZ50_08290; phenol/toluene 2-monooxygenase (NADH) P5/A5: PPZ50_08295.
  Phenol => Catechol. Phenol + Oxygen + NADH + H+ <=> Catechol + NAD+ + H2O (R10043, EC 1.14.13.244). Catalysed by phenol/toluene 2-monooxygenase (NADH) P3/A3: PPZ50_08285; phenol/toluene 2-monooxygenase (NADH) P1/A1: PPZ50_08275; phenol/toluene 2-monooxygenase (NADH) P2/A2: PPZ50_08280; phenol/toluene 2-monooxygenase (NADH) P4/A4: PPZ50_08290; phenol/toluene 2-monooxygenase (NADH) P5/A5: PPZ50_08295.
  Cyclohexane-1-carboxylate => trans-4-Hydroxycyclohexanecarboxylate. Cyclohexane-1-carboxylate + 2 Reduced ferredoxin + Oxygen + 2 H+ <=> trans-4-Hydroxycyclohexanecarboxylate + 2 Oxidized ferredoxin + H2O (R13327, EC 1.14.15.40). Catalysed by 3-phenylpropionate/trans-cinnamate dioxygenase ferredoxin reductase component: PPZ50_15710; ferredoxin, 2Fe-2S: PPZ50_10180, PPZ50_15705, PPZ50_05665.
  2-Hydroxy-2,4-pentadienoate => 4-Hydroxy-2-oxopentanoate. 2-Hydroxy-2,4-pentadienoate + H2O <=> 4-Hydroxy-2-oxopentanoate (R02601, EC 4.2.1.80). Catalysed by 2-keto-4-pentenoate hydratase: PPZ50_15655.
  3-Oxoadipyl-CoA => Succinyl-CoA + Acetyl-CoA. Succinyl-CoA + Acetyl-CoA <=> CoA + 3-Oxoadipyl-CoA (R00829, EC 2.3.1.16, 2.3.1.174). Catalysed by acetyl-CoA acyltransferase: PPZ50_18750; 3-oxoadipyl-CoA thiolase: pcaF (PPZ50_08255).
  3,4-Dihydroxybenzoate => 4-Carboxy-2-hydroxymuconate semialdehyde. 3,4-Dihydroxybenzoate + Oxygen <=> 4-Carboxy-2-hydroxymuconate semialdehyde (R01632, EC 1.13.11.8). Catalysed by protocatechuate 4,5-dioxygenase, alpha chain: ligA (PPZ50_15785); protocatechuate 4,5-dioxygenase, beta chain: PPZ50_15790.
  Parapyruvate => Pyruvate. Parapyruvate <=> 2 Pyruvate (R00008, EC 4.1.3.17). Catalysed by 4-hydroxy-4-methyl-2-oxoglutarate aldolase: ligK (PPZ50_15765).
  4-Hydroxybenzoate <=> 3,4-Dihydroxybenzoate. 4-Hydroxybenzoate + Oxygen + NADPH + H+ <=> 3,4-Dihydroxybenzoate + NADP+ + H2O (R01298, EC 1.14.13.2). Catalysed by p-hydroxybenzoate 3-monooxygenase: pobA (PPZ50_15800).
  3-Hydroxypimeloyl-CoA => 3-Oxopimeloyl-CoA. 3-Hydroxypimeloyl-CoA + NAD+ <=> 3-Oxopimeloyl-CoA + NADH + H+ (R05305, EC 1.1.1.35). Catalysed by 3-hydroxyacyl-CoA dehydrogenase: PPZ50_12175, PPZ50_18745.
  3-Oxopimeloyl-CoA => Glutaryl-CoA. 3-Oxopimeloyl-CoA + CoA <=> Glutaryl-CoA + Acetyl-CoA (R05586, EC 2.3.1.16). Catalysed by acetyl-CoA acyltransferase: PPZ50_18750.
  Glutaryl-CoA => Crotonoyl-CoA. Glutaryl-CoA + Electron-transferring flavoprotein <=> Crotonoyl-CoA + Reduced electron-transferring flavoprotein + CO2 (R02488, EC 1.3.8.6). Catalysed by glutaryl-CoA dehydrogenase: PPZ50_03475.
  Crotonoyl-CoA => (S)-3-Hydroxybutanoyl-CoA. (S)-3-Hydroxybutanoyl-CoA <=> Crotonoyl-CoA + H2O (R03026, EC 4.2.1.17). Catalysed by enoyl-CoA hydratase: PPZ50_16195.
  (S)-3-Hydroxybutanoyl-CoA => Acetoacetyl-CoA. (S)-3-Hydroxybutanoyl-CoA + NADP+ <=> Acetoacetyl-CoA + NADPH + H+ (R01976, EC 1.1.1.157). Catalysed by 3-hydroxybutyryl-CoA dehydrogenase: PPZ50_04320.
  Acetoacetyl-CoA => Acetyl-CoA. 2 Acetyl-CoA <=> CoA + Acetoacetyl-CoA (R00238, EC 2.3.1.16, 2.3.1.9). Catalysed by acetyl-CoA C-acetyltransferase: PPZ50_11850, PPZ50_12705, PPZ50_01495; acetyl-CoA acyltransferase: PPZ50_18750.
  2-Hydroxy-2-hydropyrone-4,6-dicarboxylate => 2-Pyrone-4,6-dicarboxylate. 2-Hydroxy-2-hydropyrone-4,6-dicarboxylate + NAD+ <=> 2-Pyrone-4,6-dicarboxylate + NADH + H+ (R04278, EC 1.1.1.312). Catalysed by 2-hydroxy-4-carboxymuconate semialdehyde hemiacetal dehydrogenase: PPZ50_15795.
  2-Pyrone-4,6-dicarboxylate => (1E)-4-Oxobut-1-ene-1,2,4-tricarboxylate. 2-Pyrone-4,6-dicarboxylate + H2O <=> (1E)-4-Oxobut-1-ene-1,2,4-tricarboxylate (R04277, EC 3.1.1.57). Catalysed by 2-pyrone-4,6-dicarboxylate lactonase: PPZ50_15755.
  (1E)-4-Oxobut-1-ene-1,2,4-tricarboxylate => 4-Carboxy-4-hydroxy-2-oxoadipate. 4-Carboxy-4-hydroxy-2-oxoadipate <=> (1E)-4-Oxobut-1-ene-1,2,4-tricarboxylate + H2O (R04478, EC 4.2.1.83). Catalysed by 4-oxalmesaconate hydratase: PPZ50_15780.
  4-Carboxy-4-hydroxy-2-oxoadipate <=> Oxaloacetate + Pyruvate (R00350, EC 4.1.3.17). Catalysed by 4-hydroxy-4-methyl-2-oxoglutarate aldolase: ligK.
  (1E)-4-Oxobut-1-ene-1,2,4-tricarboxylate <=> (1E,3E)-4-Hydroxybuta-1,3-diene-1,2,4-tricarboxylate (R07839, EC 5.3.2.8). Catalysed by 4-oxalomesaconate tautomerase: PPZ50_15760.
  2-Hydroxy-2-hydropyrone-4,6-dicarboxylate => 2-Pyrone-4,6-dicarboxylate. 2-Hydroxy-2-hydropyrone-4,6-dicarboxylate + NADP+ <=> 2-Pyrone-4,6-dicarboxylate + NADPH + H+ (R04279, EC 1.1.1.312). Catalysed by 2-hydroxy-4-carboxymuconate semialdehyde hemiacetal dehydrogenase: PPZ50_15795.

[Modules complete in this genome]
  Catechol ortho-cleavage, catechol => 3-oxoadipate (M00568)
